# Starch and sucrose metabolism - Brachyspira intermedia
KEGG pathway bip00500
Organism: Brachyspira intermedia (Prokaryotes > Bacteria > Spirochaetota > Brachyspira)
Projected from a reference pathway through KEGG orthologs, so not all of it need apply to this organism.
Class: Metabolism > Carbohydrate metabolism

Glycogen biosynthesis, glucose-1P => glycogen/starch (module M00854, complete in this genome)
1. D-Glucose 1-phosphate => UDP-glucose. Reaction R00289. No gene is listed for this step.
2. UDP-glucose => Amylose. Reaction R00292. No gene is listed for this step.
3. From the substrate of step 1: D-Glucose 1-phosphate => ADP-glucose. ATP + D-Glucose 1-phosphate <=> Diphosphate + ADP-glucose (R00948, EC 2.7.7.27). Catalysed by glucose-1-phosphate adenylyltransferase: glgC (Bint_1917).
4. ADP-glucose => Amylose. ADP-glucose + Amylose <=> ADP + Amylose (R02421, EC 2.4.1.21). Catalysed by starch synthase: glgA (Bint_1922), Bint_1158.
5. Amylose <=> Starch (R02110, EC 2.4.1.18). Catalysed by 1,4-alpha-glucan branching enzyme: Bint_2376.

Glycogen degradation, glycogen => glucose-6P (module M00855, partly present)
1. Starch => D-Glucose 1-phosphate. Starch + Orthophosphate <=> Amylose + D-Glucose 1-phosphate (R02111, EC 2.4.1.1). Catalysed by glycogen phosphorylase: Bint_2272; 4-alpha-glucanotransferase: Bint_2172.
2. D-Glucose 1-phosphate <=> D-Glucose 6-phosphate (R08639, EC 5.4.2.2). Catalysed by phosphoglucomutase: manB (Bint_2389).

Further reactions
* D-Glucose 1-phosphate => CDP-glucose. CTP + D-Glucose 1-phosphate <=> Diphosphate + CDP-glucose (R00956, EC 2.7.7.33). Catalysed by glucose-1-phosphate cytidylyltransferase: rfbF (Bint_1443).
* D-Glucose => D-Glucose 6-phosphate. ATP + D-Glucose <=> ADP + D-Glucose 6-phosphate (R00299, EC 2.7.1.2). Catalysed by glucokinase: Bint_1393.
* D-Glucose 6-phosphate <=> D-Fructose 6-phosphate (R00771, EC 5.3.1.9). Catalysed by glucose-6-phosphate isomerase: pgi (Bint_2162).
* alpha,alpha'-Trehalose 6-phosphate => D-Glucose + D-Glucose 6-phosphate. H2O + alpha,alpha'-Trehalose 6-phosphate <=> D-Glucose + D-Glucose 6-phosphate (R00837, EC 3.2.1.122, 3.2.1.93). Catalysed by trehalose-6-phosphate hydrolase: treA (Bint_1505); maltose-6'-phosphate glucosidase: aglB (Bint_2167).
* alpha,alpha-Trehalose => alpha,alpha'-Trehalose 6-phosphate. alpha,alpha-Trehalose + Protein N(pi)-phospho-L-histidine <=> alpha,alpha'-Trehalose 6-phosphate + Protein histidine (R02780, EC 2.7.1.201). Catalysed by sugar PTS system EIIA component: Bint_1636; trehalose PTS system EIIBC or EIIBCA component: Bint_1506.
* Cellobiose => D-Glucose. Cellobiose + H2O <=> 2 D-Glucose (R00306, EC 3.2.1.21). Catalysed by beta-glucosidase: Bint_1915.
* Cellobiose => 6-Phospho-beta-D-glucosyl-(1,4)-D-glucose. Protein N(pi)-phospho-L-histidine + Cellobiose <=> Protein histidine + 6-Phospho-beta-D-glucosyl-(1,4)-D-glucose (R11172, EC 2.7.1.205). Catalysed by cellobiose PTS system EIIA component: celC (Bint_0737); cellobiose PTS system EIIB component: celA (Bint_0740); cellobiose PTS system EIIC component: celB (Bint_0739).
* 6-Phospho-beta-D-glucosyl-(1,4)-D-glucose => D-Glucose 6-phosphate + D-Glucose. 6-Phospho-beta-D-glucosyl-(1,4)-D-glucose + H2O <=> D-Glucose + D-Glucose 6-phosphate (R00839, EC 3.2.1.86). Catalysed by 6-phospho-beta-glucosidase: Bint_2825.
* Cellodextrin => Cellobiose + D-Glucose. Cellodextrin + (n-2) H2O <=> (n-2) D-Glucose + Cellobiose (R02887, EC 3.2.1.21). Catalysed by beta-glucosidase: Bint_1915.
* Starch <=> Dextrin + Maltose (R02112, EC 3.2.1.133). Catalysed by cyclomaltodextrinase / maltogenic alpha-amylase / neopullulanase: Bint_0583.
* Maltose => Maltose 6'-phosphate. Protein N(pi)-phospho-L-histidine + Maltose <=> Protein histidine + Maltose 6'-phosphate (R04111, EC 2.7.1.208). Catalysed by alpha-glucoside PTS system EIICB component: glvC (Bint_2168); sugar PTS system EIIA component: Bint_1636.
* Maltose 6'-phosphate => D-Glucose + D-Glucose 6-phosphate. H2O + Maltose 6'-phosphate <=> D-Glucose + D-Glucose 6-phosphate (R00838, EC 3.2.1.122). Catalysed by maltose-6'-phosphate glucosidase: aglB.
* Maltose => D-Glucose + Amylose. Amylose + n D-Glucose <=> n Maltose (R05196, EC 2.4.1.25). Catalysed by 4-alpha-glucanotransferase: Bint_2172.
* Cyclomaltodextrin => Maltodextrin. Cyclomaltodextrin + H2O <=> Maltodextrin (R03122, EC 3.2.1.54). Catalysed by cyclomaltodextrinase / maltogenic alpha-amylase / neopullulanase: Bint_0583.
* Maltodextrin => Maltose. Maltodextrin + H2O <=> Maltose (R11262, EC 3.2.1.133). Catalysed by cyclomaltodextrinase / maltogenic alpha-amylase / neopullulanase: Bint_0583.
* Sucrose => D-Glucose + D-Fructose. Sucrose + H2O <=> D-Fructose + D-Glucose (R00801, EC 3.2.1.26). Catalysed by beta-fructofuranosidase: sacC (Bint_1924).
* D-Fructose => D-Fructose 6-phosphate. ATP + D-Fructose <=> ADP + D-Fructose 6-phosphate (R00760, EC 2.7.1.4). Catalysed by fructokinase: Bint_1797.
* Sucrose => Sucrose 6-phosphate. Sucrose + Protein N(pi)-phospho-L-histidine <=> Sucrose 6-phosphate + Protein histidine (R00811, EC 2.7.1.211). Catalysed by sucrose PTS system EIIBCA or EIIBC component: Bint_1925.
* Sucrose 6-phosphate => D-Fructose + D-Glucose 6-phosphate. Sucrose 6-phosphate + H2O <=> D-Fructose + D-Glucose 6-phosphate (R03921, EC 3.2.1.26). Catalysed by beta-fructofuranosidase: sacC.
* beta-D-Glucoside => D-Glucose. beta-D-Glucoside + H2O <=> D-Glucose + ROH (R03527, EC 3.2.1.21). Catalysed by beta-glucosidase: Bint_1915.

Modules complete in this genome
* Glycogen biosynthesis, glucose-1P => glycogen/starch (M00854)
